Inositol phosphate metabolism in Bacillus paramobilis
Subsystem of 2817477.3 (emmamglass/ProbioticsAndWomensHealth), a genome-scale metabolic model of Bacillus paramobilis. It holds 4 reactions and 6 genes.
The model file names no subsystems; reactions are grouped by the subsystem or pathway that their identifiers have in BiGG, VMH, KEGG or MetaCyc, so a group may be only a fragment of its pathway.
Gene identifiers with a prefix, such as tkr:C7K43_01840, appear to be sequence matches in KEGG and can belong to other species.

1. D-Chiro-Inositol:Nad+ Oxidoreductase (rxn16798_c), EC 1.1.1.18, 1.1.1.369
   (+)-chiro-inositol + NAD ⇌ (2R,3R,4S,5S,6R)-2,3,4,5,6-pentahydroxycyclohexanone + NADH + H+  (cytosol)
   Genes: tkr:C7K43_01840 or tes:BW730_14015 or too:C7K38_08570

2. 1D-myo-Inositol 1-phosphate phosphohydrolase (rxn30897_c), EC 3.1.3.25
   Inositol 1-phosphate + H2O → Phosphate + L-Inositol  (cytosol)
   Genes: eat:EAT1b_2794 or bwd:CT694_21275

3. 1D-myo-Inositol 4-phosphate phosphohydrolase (rxn28169_c), EC 3.1.3.25
   Inositol 4-phosphate + H2O → Phosphate + L-Inositol  (cytosol)
   Genes: eat:EAT1b_2794 or bwd:CT694_21275

4. scyllo-inositol:NADP+ oxidoreductase (rxn16801_c), EC 1.1.1.-, 1.1.1.371
   scyllo-Inositol + NADP ⇌ NADPH + H+ + 2-Inosose  (cytosol)
   Genes: bwd:CT694_19130

Genes: tkr:C7K43_01840, tes:BW730_14015, too:C7K38_08570, eat:EAT1b_2794, bwd:CT694_21275, bwd:CT694_19130